A KEGG organism pathway
Organism: Arsenophonus endosymbiont of Aphis craccivora (Prokaryotes > Bacteria > Enterobacteria > Arsenophonus)
Genes are placed on KEGG's reference pathway by orthology. The organism may not use every step.

Genes:
- rpoB (E3U36_02020): DNA-directed RNA polymerase subunit beta [K03043; EC 2.7.7.6]
- rpoC (E3U36_02025): DNA-directed RNA polymerase subunit beta' [K03046; EC 2.7.7.6]
- rpoA (E3U36_02365): DNA-directed RNA polymerase subunit alpha [K03040; EC 2.7.7.6]
- rpoZ (E3U36_08790): DNA-directed RNA polymerase subunit omega [K03060; EC 2.7.7.6]

Name of this pathway: RNA polymerase - Arsenophonus endosymbiont of Aphis craccivora
KEGG pathway aed03020
Class: Genetic Information Processing > Transcription
